EMBL GEMs Scytonema hofmanni UTEX 2349: Amino Acid Metabolism
Organism: Scytonema hofmanni UTEX 2349
7 reactions and 6 genes.
The model file names no subsystems; reactions are grouped by the subsystem or pathway that their identifiers have in BiGG, VMH, KEGG or MetaCyc, so a group may be only a fragment of its pathway.

reaction | equation | compartment | EC | gene rule | PMID
ALAD_L: L-alanine dehydrogenase | L-Alanine + H2O + NAD+ => H+ + NADH + Ammonium + Pyruvate | cytosol | 1.4.1.1 | WP_051502813.1 | -
CSPMDDH: Carboxyspermidine dehydrogenase | L-Aspartate 4-semialdehyde + H+ + NADPH + Putrescine => H2O + NADP+ + Carboxyspermidine | cytosol | 1.5.1.43 | WP_029636231.1 | -
CSPMDDC: Carboxynorspermidine decarboxylase | H+ + Carboxyspermidine => CO2 + Spermidine | cytosol | 4.1.1.96 | WP_029630547.1 | -
PACCOAL3: Phenylacetate-CoA ligase (indoleacetate) | ATP + CoA + Indole 3 acetate => AMP + Diphosphate + S-2-(indol-3-yl)acetyl-CoA | cytosol | - | - | -
PUTA3 | L-Glutamate 5-semialdehyde + H2O + NAD+ => L-Glutamate + 2 H+ + NADH | cytosol | 1.2.1.88 | WP_029638090.1 | -
ORNTAC: Ornithine transacetylase | N2-Acetyl-L-ornithine + L-Glutamate <=> N-Acetyl-L-glutamate + Ornithine | cytosol | 2.3.1.35 | WP_029636175.1 or WP_029638174.1 | -
STPT1: Phosphoserine:homoserine phosphotransferase | L-Homoserine + O-Phospho-L-serine => O-Phospho-L-homoserine + L-Serine | cytosol | - | - | -